A KEGG organism pathway
Organism: Roseobacter litoralis (Prokaryotes > Bacteria > Alphaproteobacteria > Roseobacter)
Projected from a reference pathway through KEGG orthologs, so not all of it need apply to this organism.

[Reaction sequence 1]
Step 1: Acetyl-[acyl-carrier protein] + Malonyl-[acyl-carrier protein] => Acetoacetyl-[acp]. Acetyl-[acyl-carrier protein] + Malonyl-[acyl-carrier protein] <=> Acetoacetyl-[acp] + CO2 + Acyl-carrier protein (R04355, EC 2.3.1.179, 2.3.1.41). Catalysed by 3-oxoacyl-[acyl-carrier-protein] synthase I: fabB (RLO149_c005080); 3-oxoacyl-[acyl-carrier-protein] synthase II: fabF2 (RLO149_c013970).
Step 2: Acetoacetyl-[acp] <=> (3R)-3-Hydroxybutanoyl-[acyl-carrier protein]. (3R)-3-Hydroxybutanoyl-[acyl-carrier protein] + NADP+ <=> Acetoacetyl-[acp] + NADPH + H+ (R04533, EC 1.1.1.100). Catalysed by 3-oxoacyl-[acyl-carrier protein] reductase: fabG2 (RLO149_c004420), RLO149_c008570, fabG1 (RLO149_c013940), RLO149_c024810, RLO149_c025300, RLO149_p940280.
Step 3: (3R)-3-Hydroxybutanoyl-[acyl-carrier protein] <=> But-2-enoyl-[acyl-carrier protein]. (3R)-3-Hydroxybutanoyl-[acyl-carrier protein] <=> But-2-enoyl-[acyl-carrier protein] + H2O (R04428, EC 4.2.1.59). Catalysed by 3-hydroxyacyl-[acyl-carrier protein] dehydratase / trans-2-decenoyl-[acyl-carrier protein] isomerase: fabA (RLO149_c005090); 3-hydroxyacyl-[acyl-carrier-protein] dehydratase: fabZ (RLO149_c019630).
Step 4: But-2-enoyl-[acyl-carrier protein] <=> Butyryl-[acp]. Butyryl-[acp] + NAD+ <=> But-2-enoyl-[acyl-carrier protein] + NADH + H+ (R04429, EC 1.3.1.9). Catalysed by enoyl-[acyl-carrier protein] reductase I: fabI1 (RLO149_c005070), fabI2 (RLO149_c024210). Alternatively: Butyryl-[acp] + NADP+ <=> But-2-enoyl-[acyl-carrier protein] + NADPH + H+ (R04430, EC 1.3.1.10). Catalysed by enoyl-[acyl-carrier protein] reductase I: fabI1, fabI2.
Step 5: Butyryl-[acp] + Malonyl-[acyl-carrier protein] => 3-Oxohexanoyl-[acp]. Butyryl-[acp] + Malonyl-[acyl-carrier protein] <=> 3-Oxohexanoyl-[acp] + CO2 + Acyl-carrier protein (R04952, EC 2.3.1.179, 2.3.1.41). Catalysed by 3-oxoacyl-[acyl-carrier-protein] synthase I: fabB; 3-oxoacyl-[acyl-carrier-protein] synthase II: fabF2.
Step 6: 3-Oxohexanoyl-[acp] <=> (3R)-3-Hydroxyhexanoyl-[acyl-carrier protein]. (3R)-3-Hydroxyhexanoyl-[acyl-carrier protein] + NADP+ <=> 3-Oxohexanoyl-[acp] + NADPH + H+ (R04953, EC 1.1.1.100). Catalysed by 3-oxoacyl-[acyl-carrier protein] reductase: fabG2, RLO149_c008570, fabG1, RLO149_c024810, RLO149_c025300, RLO149_p940280.
Step 7: (3R)-3-Hydroxyhexanoyl-[acyl-carrier protein] <=> trans-Hex-2-enoyl-[acp]. (3R)-3-Hydroxyhexanoyl-[acyl-carrier protein] <=> trans-Hex-2-enoyl-[acp] + H2O (R04954, EC 4.2.1.59). Catalysed by 3-hydroxyacyl-[acyl-carrier protein] dehydratase / trans-2-decenoyl-[acyl-carrier protein] isomerase: fabA; 3-hydroxyacyl-[acyl-carrier-protein] dehydratase: fabZ.
Step 8: trans-Hex-2-enoyl-[acp] <=> Hexanoyl-[acp]. Hexanoyl-[acp] + NAD+ <=> trans-Hex-2-enoyl-[acp] + NADH + H+ (R04955, EC 1.3.1.9). Catalysed by enoyl-[acyl-carrier protein] reductase I: fabI1, fabI2. Alternatively: Hexanoyl-[acp] + NADP+ <=> trans-Hex-2-enoyl-[acp] + NADPH + H+ (R04956, EC 1.3.1.10). Catalysed by enoyl-[acyl-carrier protein] reductase I: fabI1, fabI2.
Step 9: Hexanoyl-[acp] + Malonyl-[acyl-carrier protein] => 3-Oxooctanoyl-[acp]. Hexanoyl-[acp] + Malonyl-[acyl-carrier protein] <=> 3-Oxooctanoyl-[acp] + CO2 + Acyl-carrier protein (R04957, EC 2.3.1.179, 2.3.1.41). Catalysed by 3-oxoacyl-[acyl-carrier-protein] synthase I: fabB; 3-oxoacyl-[acyl-carrier-protein] synthase II: fabF2.
Step 10: 3-Oxooctanoyl-[acp] <=> (3R)-3-Hydroxyoctanoyl-[acyl-carrier protein]. (3R)-3-Hydroxyoctanoyl-[acyl-carrier protein] + NADP+ <=> 3-Oxooctanoyl-[acp] + NADPH + H+ (R04536, EC 1.1.1.100). Catalysed by 3-oxoacyl-[acyl-carrier protein] reductase: fabG2, RLO149_c008570, fabG1, RLO149_c024810, RLO149_c025300, RLO149_p940280.
Step 11: (3R)-3-Hydroxyoctanoyl-[acyl-carrier protein] <=> trans-Oct-2-enoyl-[acp]. (3R)-3-Hydroxyoctanoyl-[acyl-carrier protein] <=> trans-Oct-2-enoyl-[acp] + H2O (R04537, EC 4.2.1.59). Catalysed by 3-hydroxyacyl-[acyl-carrier protein] dehydratase / trans-2-decenoyl-[acyl-carrier protein] isomerase: fabA; 3-hydroxyacyl-[acyl-carrier-protein] dehydratase: fabZ.
Step 12: trans-Oct-2-enoyl-[acp] <=> Octanoyl-[acp]. Octanoyl-[acp] + NAD+ <=> trans-Oct-2-enoyl-[acp] + NADH + H+ (R04958, EC 1.3.1.9). Catalysed by enoyl-[acyl-carrier protein] reductase I: fabI1, fabI2. Alternatively: Octanoyl-[acp] + NADP+ <=> trans-Oct-2-enoyl-[acp] + NADPH + H+ (R04959, EC 1.3.1.10). Catalysed by enoyl-[acyl-carrier protein] reductase I: fabI1, fabI2.
Step 13: Octanoyl-[acp] + Malonyl-[acyl-carrier protein] => 3-Oxodecanoyl-[acp]. Octanoyl-[acp] + Malonyl-[acyl-carrier protein] <=> 3-Oxodecanoyl-[acp] + CO2 + Acyl-carrier protein (R04960, EC 2.3.1.179, 2.3.1.41). Catalysed by 3-oxoacyl-[acyl-carrier-protein] synthase I: fabB; 3-oxoacyl-[acyl-carrier-protein] synthase II: fabF2.
Step 14: 3-Oxodecanoyl-[acp] <=> (3R)-3-Hydroxydecanoyl-[acyl-carrier protein]. (3R)-3-Hydroxydecanoyl-[acyl-carrier protein] + NADP+ <=> 3-Oxodecanoyl-[acp] + NADPH (R04534, EC 1.1.1.100). Catalysed by 3-oxoacyl-[acyl-carrier protein] reductase: fabG2, RLO149_c008570, fabG1, RLO149_c024810, RLO149_c025300, RLO149_p940280.
Step 15: (3R)-3-Hydroxydecanoyl-[acyl-carrier protein] <=> trans-Dec-2-enoyl-[acp]. (3R)-3-Hydroxydecanoyl-[acyl-carrier protein] <=> trans-Dec-2-enoyl-[acp] + H2O (R04535, EC 4.2.1.59). Catalysed by 3-hydroxyacyl-[acyl-carrier protein] dehydratase / trans-2-decenoyl-[acyl-carrier protein] isomerase: fabA; 3-hydroxyacyl-[acyl-carrier-protein] dehydratase: fabZ.
Step 16: trans-Dec-2-enoyl-[acp] <=> Decanoyl-[acp]. Decanoyl-[acp] + NAD+ <=> trans-Dec-2-enoyl-[acp] + NADH + H+ (R04961, EC 1.3.1.9). Catalysed by enoyl-[acyl-carrier protein] reductase I: fabI1, fabI2. Alternatively: Decanoyl-[acp] + NADP+ <=> trans-Dec-2-enoyl-[acp] + NADPH + H+ (R04962, EC 1.3.1.10). Catalysed by enoyl-[acyl-carrier protein] reductase I: fabI1, fabI2.
Step 17: Decanoyl-[acp] + Malonyl-[acyl-carrier protein] => 3-Oxododecanoyl-[acp]. Decanoyl-[acp] + Malonyl-[acyl-carrier protein] <=> 3-Oxododecanoyl-[acp] + CO2 + Acyl-carrier protein (R04963, EC 2.3.1.179, 2.3.1.41). Catalysed by 3-oxoacyl-[acyl-carrier-protein] synthase I: fabB; 3-oxoacyl-[acyl-carrier-protein] synthase II: fabF2.
Step 18: 3-Oxododecanoyl-[acp] <=> (3R)-3-Hydroxydodecanoyl-[acyl-carrier protein]. (3R)-3-Hydroxydodecanoyl-[acyl-carrier protein] + NADP+ <=> 3-Oxododecanoyl-[acp] + NADPH + H+ (R04964, EC 1.1.1.100). Catalysed by 3-oxoacyl-[acyl-carrier protein] reductase: fabG2, RLO149_c008570, fabG1, RLO149_c024810, RLO149_c025300, RLO149_p940280.
Step 19: (3R)-3-Hydroxydodecanoyl-[acyl-carrier protein] <=> trans-Dodec-2-enoyl-[acp]. (3R)-3-Hydroxydodecanoyl-[acyl-carrier protein] <=> trans-Dodec-2-enoyl-[acp] + H2O (R04965, EC 4.2.1.59). Catalysed by 3-hydroxyacyl-[acyl-carrier protein] dehydratase / trans-2-decenoyl-[acyl-carrier protein] isomerase: fabA; 3-hydroxyacyl-[acyl-carrier-protein] dehydratase: fabZ.
Step 20: trans-Dodec-2-enoyl-[acp] <=> Dodecanoyl-[acyl-carrier protein]. Dodecanoyl-[acyl-carrier protein] + NAD+ <=> trans-Dodec-2-enoyl-[acp] + NADH + H+ (R04724, EC 1.3.1.9). Catalysed by enoyl-[acyl-carrier protein] reductase I: fabI1, fabI2. Alternatively: Dodecanoyl-[acyl-carrier protein] + NADP+ <=> trans-Dodec-2-enoyl-[acp] + NADPH + H+ (R04725, EC 1.3.1.10). Catalysed by enoyl-[acyl-carrier protein] reductase I: fabI1, fabI2.
Step 21: Dodecanoyl-[acyl-carrier protein] + Malonyl-[acyl-carrier protein] => 3-Oxotetradecanoyl-[acp]. Dodecanoyl-[acyl-carrier protein] + Malonyl-[acyl-carrier protein] <=> 3-Oxotetradecanoyl-[acp] + CO2 + Acyl-carrier protein (R04726, EC 2.3.1.179, 2.3.1.41). Catalysed by 3-oxoacyl-[acyl-carrier-protein] synthase I: fabB; 3-oxoacyl-[acyl-carrier-protein] synthase II: fabF2.
Step 22: 3-Oxotetradecanoyl-[acp] <=> (3R)-3-Hydroxytetradecanoyl-[acyl-carrier protein]. (3R)-3-Hydroxytetradecanoyl-[acyl-carrier protein] + NADP+ <=> 3-Oxotetradecanoyl-[acp] + NADPH + H+ (R04566, EC 1.1.1.100). Catalysed by 3-oxoacyl-[acyl-carrier protein] reductase: fabG2, RLO149_c008570, fabG1, RLO149_c024810, RLO149_c025300, RLO149_p940280.
Step 23: (3R)-3-Hydroxytetradecanoyl-[acyl-carrier protein] <=> trans-Tetradec-2-enoyl-[acp]. (3R)-3-Hydroxytetradecanoyl-[acyl-carrier protein] <=> trans-Tetradec-2-enoyl-[acp] + H2O (R04568, EC 4.2.1.59). Catalysed by 3-hydroxyacyl-[acyl-carrier protein] dehydratase / trans-2-decenoyl-[acyl-carrier protein] isomerase: fabA; 3-hydroxyacyl-[acyl-carrier-protein] dehydratase: fabZ.
Step 24: trans-Tetradec-2-enoyl-[acp] <=> Tetradecanoyl-[acp]. Tetradecanoyl-[acp] + NAD+ <=> trans-Tetradec-2-enoyl-[acp] + NADH + H+ (R04966, EC 1.3.1.9). Catalysed by enoyl-[acyl-carrier protein] reductase I: fabI1, fabI2. Alternatively: Tetradecanoyl-[acp] + NADP+ <=> trans-Tetradec-2-enoyl-[acp] + NADPH + H+ (R04967, EC 1.3.1.10). Catalysed by enoyl-[acyl-carrier protein] reductase I: fabI1, fabI2.
Step 25: Tetradecanoyl-[acp] + Malonyl-[acyl-carrier protein] => 3-Oxohexadecanoyl-[acp]. Tetradecanoyl-[acp] + Malonyl-[acyl-carrier protein] <=> 3-Oxohexadecanoyl-[acp] + CO2 + Acyl-carrier protein (R04968, EC 2.3.1.179, 2.3.1.41). Catalysed by 3-oxoacyl-[acyl-carrier-protein] synthase I: fabB; 3-oxoacyl-[acyl-carrier-protein] synthase II: fabF2.
Step 26: 3-Oxohexadecanoyl-[acp] <=> (3R)-3-Hydroxypalmitoyl-[acyl-carrier protein]. (3R)-3-Hydroxypalmitoyl-[acyl-carrier protein] + NADP+ <=> 3-Oxohexadecanoyl-[acp] + NADPH + H+ (R04543, EC 1.1.1.100). Catalysed by 3-oxoacyl-[acyl-carrier protein] reductase: fabG2, RLO149_c008570, fabG1, RLO149_c024810, RLO149_c025300, RLO149_p940280.
Step 27: (3R)-3-Hydroxypalmitoyl-[acyl-carrier protein] <=> trans-Hexadec-2-enoyl-[acp]. (3R)-3-Hydroxypalmitoyl-[acyl-carrier protein] <=> trans-Hexadec-2-enoyl-[acp] + H2O (R04544, EC 4.2.1.59). Catalysed by 3-hydroxyacyl-[acyl-carrier protein] dehydratase / trans-2-decenoyl-[acyl-carrier protein] isomerase: fabA; 3-hydroxyacyl-[acyl-carrier-protein] dehydratase: fabZ.
Step 28: trans-Hexadec-2-enoyl-[acp] <=> Hexadecanoyl-[acp]. Hexadecanoyl-[acp] + NAD+ <=> trans-Hexadec-2-enoyl-[acp] + NADH + H+ (R04969, EC 1.3.1.9). Catalysed by enoyl-[acyl-carrier protein] reductase I: fabI1, fabI2. Alternatively: Hexadecanoyl-[acp] + NADP+ <=> trans-Hexadec-2-enoyl-[acp] + NADPH + H+ (R04970, EC 1.3.1.10). Catalysed by enoyl-[acyl-carrier protein] reductase I: fabI1, fabI2.

[Reaction sequence 2 (genes listed for only part of it)]
Step 1: Acetyl-CoA <=> Malonyl-CoA. ATP + Acetyl-CoA + HCO3- <=> ADP + Orthophosphate + Malonyl-CoA (R00742, EC 6.4.1.2). Catalysed by acetyl-CoA carboxylase, biotin carboxylase subunit: accC1 (RLO149_c015900); acetyl-CoA carboxylase carboxyl transferase subunit alpha: accA (RLO149_c002040); acetyl-CoA carboxylase carboxyl transferase subunit beta: accD (RLO149_c042570); acetyl-CoA carboxylase biotin carboxyl carrier protein: RLO149_c015910.
Step 2: Malonyl-CoA => Malonyl-[acyl-carrier protein]. Malonyl-CoA + Acyl-carrier protein <=> CoA + Malonyl-[acyl-carrier protein] (R01626, EC 2.3.1.39). Catalysed by [acyl-carrier-protein] S-malonyltransferase: fabD (RLO149_c013930), RLO149_c015140.
Step 3: From the substrate of step 1: Acetyl-CoA => Acetyl-[acyl-carrier protein]. Reaction R01624. No gene is listed for this step.
Step 4: Acetyl-[acyl-carrier protein] + Malonyl-[acyl-carrier protein] => Acetoacetyl-[acp]. Reaction R04355 (fabB, fabF2), as in step 1 of reaction sequence 1.
- Alternative to steps 3-4: Acetyl-CoA + Malonyl-[acyl-carrier protein] => Acetoacetyl-[acp]. Acetyl-CoA + Malonyl-[acyl-carrier protein] <=> Acetoacetyl-[acp] + CoA + CO2 (R10707, EC 2.3.1.180). Catalysed by 3-oxoacyl-[acyl-carrier-protein] synthase III: fabH (RLO149_c023840).

[Further reactions]
- Hexadecanoic acid => Palmitoyl-CoA. ATP + Hexadecanoic acid + CoA <=> AMP + Palmitoyl-CoA + Diphosphate (R01280, EC 6.2.1.3). Catalysed by long-chain-fatty-acid---CoA ligase: fadD (RLO149_c040610), RLO149_c038410, RLO149_c017330, RLO149_c015920.
- Acyl-[acyl-carrier protein] + Malonyl-[acyl-carrier protein] => 3-Oxoacyl-[acyl-carrier protein]. Acyl-[acyl-carrier protein] + Malonyl-[acyl-carrier protein] <=> 3-Oxoacyl-[acyl-carrier protein] + CO2 + Acyl-carrier protein (R02768, EC 2.3.1.179, 2.3.1.41). Catalysed by 3-oxoacyl-[acyl-carrier-protein] synthase I: fabB; 3-oxoacyl-[acyl-carrier-protein] synthase II: fabF2.
- 3-Oxoacyl-[acyl-carrier protein] <=> (3R)-3-Hydroxyacyl-[acyl-carrier protein]. (3R)-3-Hydroxyacyl-[acyl-carrier protein] + NADP+ <=> 3-Oxoacyl-[acyl-carrier protein] + NADPH + H+ (R02767, EC 1.1.1.100). Catalysed by 3-oxoacyl-[acyl-carrier protein] reductase: fabG2, RLO149_c008570, fabG1, RLO149_c024810, RLO149_c025300, RLO149_p940280.
- (3R)-3-Hydroxyacyl-[acyl-carrier protein] <=> trans-2,3-Dehydroacyl-[acyl-carrier protein]. (3R)-3-Hydroxyacyl-[acyl-carrier protein] <=> trans-2,3-Dehydroacyl-[acyl-carrier protein] + H2O (R10208, EC 4.2.1.59). Catalysed by 3-hydroxyacyl-[acyl-carrier protein] dehydratase / trans-2-decenoyl-[acyl-carrier protein] isomerase: fabA; 3-hydroxyacyl-[acyl-carrier-protein] dehydratase: fabZ.
- trans-2,3-Dehydroacyl-[acyl-carrier protein] <=> Acyl-[acyl-carrier protein]. Acyl-[acyl-carrier protein] + NAD+ <=> trans-2,3-Dehydroacyl-[acyl-carrier protein] + NADH + H+ (R01403, EC 1.3.1.9). Catalysed by enoyl-[acyl-carrier protein] reductase I: fabI1, fabI2.
- trans-2,3-Dehydroacyl-[acyl-carrier protein] <=> Acyl-[acyl-carrier protein]. Acyl-[acyl-carrier protein] + NADP+ <=> trans-2,3-Dehydroacyl-[acyl-carrier protein] + NADPH + H+ (R01404, EC 1.3.1.10). Catalysed by enoyl-[acyl-carrier protein] reductase I: fabI1, fabI2.
- Hexadecanoyl-[acp] + Malonyl-[acyl-carrier protein] => 3-Oxostearoyl-[acp]. Hexadecanoyl-[acp] + Malonyl-[acyl-carrier protein] <=> 3-Oxostearoyl-[acp] + Acyl-carrier protein + CO2 (R07762, EC 2.3.1.179, 2.3.1.41). Catalysed by 3-oxoacyl-[acyl-carrier-protein] synthase I: fabB; 3-oxoacyl-[acyl-carrier-protein] synthase II: fabF2.
- 3-Oxostearoyl-[acp] <=> (3R)-3-Hydroxyoctadecanoyl-[acyl-carrier protein]. 3-Oxostearoyl-[acp] + NADPH + H+ <=> (3R)-3-Hydroxyoctadecanoyl-[acyl-carrier protein] + NADP+ (R07763, EC 1.1.1.100). Catalysed by 3-oxoacyl-[acyl-carrier protein] reductase: fabG2, RLO149_c008570, fabG1, RLO149_c024810, RLO149_c025300, RLO149_p940280.
- (3R)-3-Hydroxyoctadecanoyl-[acyl-carrier protein] <=> (2E)-Octadecenoyl-[acp]. (3R)-3-Hydroxyoctadecanoyl-[acyl-carrier protein] <=> (2E)-Octadecenoyl-[acp] + H2O (R07764, EC 2.3.1.-, 4.2.1.-). Catalysed by 3-hydroxyacyl-[acyl-carrier-protein] dehydratase: fabZ.
- (2E)-Octadecenoyl-[acp] <=> Octadecanoyl-[acyl-carrier protein]. (2E)-Octadecenoyl-[acp] + NADH + H+ <=> Octadecanoyl-[acyl-carrier protein] + NAD+ (R07765, EC 1.3.1.9). Catalysed by enoyl-[acyl-carrier protein] reductase I: fabI1, fabI2.
- trans-Dec-2-enoyl-[acp] <=> cis-Dec-3-enoyl-[acp] (R07639, EC 5.3.3.14). Catalysed by 3-hydroxyacyl-[acyl-carrier protein] dehydratase / trans-2-decenoyl-[acyl-carrier protein] isomerase: fabA.
- Long-chain fatty acid => Long-chain acyl-CoA. ATP + Long-chain fatty acid + CoA <=> AMP + Diphosphate + Long-chain acyl-CoA (R00390, EC 6.2.1.3). Catalysed by long-chain-fatty-acid---CoA ligase: fadD, RLO149_c038410, RLO149_c017330, RLO149_c015920.

[Other genes on the map]
- acpP (RLO149_c013950): acyl carrier protein AcpP [K02078]
- RLO149_c019390: acyl carrier protein [K02078]

The pathway described above: Fatty acid biosynthesis - Roseobacter litoralis
KEGG pathway rli00061
Class: Metabolism > Lipid metabolism

[Modules complete in this genome]
- beta-Oxidation, acyl-CoA synthesis (M00086)
- Fatty acid biosynthesis, initiation (M00082)
- Fatty acid biosynthesis, elongation (M00083)
